Acetyl-CoA biosynthesis in Mesorhizobium muleiense

Class: Metabolic intermediate biosynthesis. Proteins placed by automatic annotation (unreviewed entries).

Sub-pathway: acetyl-CoA from acetate
Step 1 of 2: acetate kinase (EC 2.7.2.1). Genes: ackA (SAMN05428953_11417, A0A1G9AZK2)
  acetate + ATP = acetyl phosphate + ADP [RHEA:11352]
